# C5-Branched dibasic acid metabolism - Marinobacterium iners
KEGG pathway mgeo00660
Organism: Marinobacterium iners (Prokaryotes > Bacteria > other Gammaproteobacteria > Marinobacterium)
Derived from the reference map by orthology, which does not show that the pathway is active here.
Class: Metabolism > Carbohydrate metabolism

Isoleucine biosynthesis, pyruvate => 2-oxobutanoate (module M00535, partly present)
1. Pyruvate => (R)-2-Methylmalate. Reaction R07399. No gene is listed for this step.
2. (R)-2-Methylmalate <=> 2-Methylmaleate. (R)-2-Methylmalate <=> 2-Methylmaleate + H2O (R03896, EC 4.2.1.35). Catalysed by 3-isopropylmalate/(R)-2-methylmalate dehydratase large subunit: leuC (CFI10_10410); 3-isopropylmalate/(R)-2-methylmalate dehydratase small subunit: leuD (CFI10_10405).
3. 2-Methylmaleate <=> D-erythro-3-Methylmalate. 2-Methylmaleate + H2O <=> D-erythro-3-Methylmalate (R03898, EC 4.2.1.35). Catalysed by 3-isopropylmalate/(R)-2-methylmalate dehydratase large subunit: leuC; 3-isopropylmalate/(R)-2-methylmalate dehydratase small subunit: leuD.
4. D-erythro-3-Methylmalate <=> 2-Oxobutanoate. 2-Oxobutanoate + CO2 + NADH + H+ <=> D-erythro-3-Methylmalate + NAD+ (R00994, EC 1.1.1.85). Catalysed by 3-isopropylmalate dehydrogenase: leuB (CFI10_10400).

Further reactions
* Pyruvate => Parapyruvate. Parapyruvate <=> 2 Pyruvate (R00008, EC 4.1.3.17). Catalysed by 4-hydroxy-4-methyl-2-oxoglutarate aldolase: ligK (CFI10_14890).
* Pyruvate => (S)-2-Acetolactate. (S)-2-Acetolactate + CO2 <=> 2 Pyruvate (R00226, EC 2.2.1.6). Catalysed by acetolactate synthase I/II/III large subunit: ilvB (CFI10_01590), CFI10_02330, CFI10_17470; acetolactate synthase I/III small subunit: CFI10_01595.
* Itaconate <=> Itaconyl-CoA. ATP + Itaconate + CoA <=> ADP + Orthophosphate + Itaconyl-CoA (R02404, EC 6.2.1.5). Catalysed by succinyl-CoA synthetase alpha subunit: CFI10_10860; succinyl-CoA synthetase beta subunit: CFI10_10865.
